A KEGG organism pathway
Organism: Propioniciclava sp. MC1595 (Prokaryotes > Bacteria > Actinomycetota > Propioniciclava)
Genes are placed on KEGG's reference pathway by orthology. The organism may not use every step.

[Reaction sequence 1 (genes listed for only part of it)]
Step 1: Acetyl-CoA <=> Malonyl-CoA. ATP + Acetyl-CoA + HCO3- <=> ADP + Orthophosphate + Malonyl-CoA (R00742, EC 6.4.1.2). Catalysed by acetyl-CoA/propionyl-CoA/long-chain acyl-CoA carboxylase, biotin carboxylase, biotin carboxyl carrier protein: J4N02_11685.
Step 2: Malonyl-CoA => Malonyl-[acyl-carrier protein]. Malonyl-CoA + Acyl-carrier protein <=> CoA + Malonyl-[acyl-carrier protein] (R01626, EC 2.3.1.39). Catalysed by [acyl-carrier-protein] S-malonyltransferase: J4N02_09620.
Step 3: From the substrate of step 1: Acetyl-CoA => Acetyl-[acyl-carrier protein]. Reaction R01624. No gene is listed for this step.
Step 4: Acetyl-[acyl-carrier protein] + Malonyl-[acyl-carrier protein] => Acetoacetyl-[acp]. Acetyl-[acyl-carrier protein] + Malonyl-[acyl-carrier protein] <=> Acetoacetyl-[acp] + CO2 + Acyl-carrier protein (R04355, EC 2.3.1.179). Catalysed by 3-oxoacyl-[acyl-carrier-protein] synthase II: fabF (J4N02_09635).
Alternative to steps 3-4: Acetyl-CoA + Malonyl-[acyl-carrier protein] => Acetoacetyl-[acp]. Acetyl-CoA + Malonyl-[acyl-carrier protein] <=> Acetoacetyl-[acp] + CoA + CO2 (R10707, EC 2.3.1.180). Catalysed by 3-oxoacyl-[acyl-carrier-protein] synthase III: J4N02_09625.

[Further reactions]
Acetoacetyl-[acp] <=> (3R)-3-Hydroxybutanoyl-[acyl-carrier protein]. (3R)-3-Hydroxybutanoyl-[acyl-carrier protein] + NADP+ <=> Acetoacetyl-[acp] + NADPH + H+ (R04533, EC 1.1.1.100). Catalysed by 3-oxoacyl-[acyl-carrier protein] reductase: J4N02_04755, J4N02_06035, fabG (J4N02_11755), J4N02_11770.
Butyryl-[acp] + Malonyl-[acyl-carrier protein] => 3-Oxohexanoyl-[acp]. Butyryl-[acp] + Malonyl-[acyl-carrier protein] <=> 3-Oxohexanoyl-[acp] + CO2 + Acyl-carrier protein (R04952, EC 2.3.1.179). Catalysed by 3-oxoacyl-[acyl-carrier-protein] synthase II: fabF.
3-Oxohexanoyl-[acp] <=> (3R)-3-Hydroxyhexanoyl-[acyl-carrier protein]. (3R)-3-Hydroxyhexanoyl-[acyl-carrier protein] + NADP+ <=> 3-Oxohexanoyl-[acp] + NADPH + H+ (R04953, EC 1.1.1.100). Catalysed by 3-oxoacyl-[acyl-carrier protein] reductase: J4N02_04755, J4N02_06035, fabG, J4N02_11770.
Hexanoyl-[acp] + Malonyl-[acyl-carrier protein] => 3-Oxooctanoyl-[acp]. Hexanoyl-[acp] + Malonyl-[acyl-carrier protein] <=> 3-Oxooctanoyl-[acp] + CO2 + Acyl-carrier protein (R04957, EC 2.3.1.179). Catalysed by 3-oxoacyl-[acyl-carrier-protein] synthase II: fabF.
3-Oxooctanoyl-[acp] <=> (3R)-3-Hydroxyoctanoyl-[acyl-carrier protein]. (3R)-3-Hydroxyoctanoyl-[acyl-carrier protein] + NADP+ <=> 3-Oxooctanoyl-[acp] + NADPH + H+ (R04536, EC 1.1.1.100). Catalysed by 3-oxoacyl-[acyl-carrier protein] reductase: J4N02_04755, J4N02_06035, fabG, J4N02_11770.
Octanoyl-[acp] + Malonyl-[acyl-carrier protein] => 3-Oxodecanoyl-[acp]. Octanoyl-[acp] + Malonyl-[acyl-carrier protein] <=> 3-Oxodecanoyl-[acp] + CO2 + Acyl-carrier protein (R04960, EC 2.3.1.179). Catalysed by 3-oxoacyl-[acyl-carrier-protein] synthase II: fabF.
3-Oxodecanoyl-[acp] <=> (3R)-3-Hydroxydecanoyl-[acyl-carrier protein]. (3R)-3-Hydroxydecanoyl-[acyl-carrier protein] + NADP+ <=> 3-Oxodecanoyl-[acp] + NADPH (R04534, EC 1.1.1.100). Catalysed by 3-oxoacyl-[acyl-carrier protein] reductase: J4N02_04755, J4N02_06035, fabG, J4N02_11770.
Decanoyl-[acp] + Malonyl-[acyl-carrier protein] => 3-Oxododecanoyl-[acp]. Decanoyl-[acp] + Malonyl-[acyl-carrier protein] <=> 3-Oxododecanoyl-[acp] + CO2 + Acyl-carrier protein (R04963, EC 2.3.1.179). Catalysed by 3-oxoacyl-[acyl-carrier-protein] synthase II: fabF.
3-Oxododecanoyl-[acp] <=> (3R)-3-Hydroxydodecanoyl-[acyl-carrier protein]. (3R)-3-Hydroxydodecanoyl-[acyl-carrier protein] + NADP+ <=> 3-Oxododecanoyl-[acp] + NADPH + H+ (R04964, EC 1.1.1.100). Catalysed by 3-oxoacyl-[acyl-carrier protein] reductase: J4N02_04755, J4N02_06035, fabG, J4N02_11770.
Dodecanoyl-[acyl-carrier protein] + Malonyl-[acyl-carrier protein] => 3-Oxotetradecanoyl-[acp]. Dodecanoyl-[acyl-carrier protein] + Malonyl-[acyl-carrier protein] <=> 3-Oxotetradecanoyl-[acp] + CO2 + Acyl-carrier protein (R04726, EC 2.3.1.179). Catalysed by 3-oxoacyl-[acyl-carrier-protein] synthase II: fabF.
3-Oxotetradecanoyl-[acp] <=> (3R)-3-Hydroxytetradecanoyl-[acyl-carrier protein]. (3R)-3-Hydroxytetradecanoyl-[acyl-carrier protein] + NADP+ <=> 3-Oxotetradecanoyl-[acp] + NADPH + H+ (R04566, EC 1.1.1.100). Catalysed by 3-oxoacyl-[acyl-carrier protein] reductase: J4N02_04755, J4N02_06035, fabG, J4N02_11770.
Tetradecanoyl-[acp] + Malonyl-[acyl-carrier protein] => 3-Oxohexadecanoyl-[acp]. Tetradecanoyl-[acp] + Malonyl-[acyl-carrier protein] <=> 3-Oxohexadecanoyl-[acp] + CO2 + Acyl-carrier protein (R04968, EC 2.3.1.179). Catalysed by 3-oxoacyl-[acyl-carrier-protein] synthase II: fabF.
3-Oxohexadecanoyl-[acp] <=> (3R)-3-Hydroxypalmitoyl-[acyl-carrier protein]. (3R)-3-Hydroxypalmitoyl-[acyl-carrier protein] + NADP+ <=> 3-Oxohexadecanoyl-[acp] + NADPH + H+ (R04543, EC 1.1.1.100). Catalysed by 3-oxoacyl-[acyl-carrier protein] reductase: J4N02_04755, J4N02_06035, fabG, J4N02_11770.
Hexadecanoic acid => Palmitoyl-CoA. ATP + Hexadecanoic acid + CoA <=> AMP + Palmitoyl-CoA + Diphosphate (R01280, EC 6.2.1.3). Catalysed by long-chain-fatty-acid---CoA ligase: J4N02_01385, J4N02_06105, J4N02_10755, J4N02_13850.
Acyl-[acyl-carrier protein] + Malonyl-[acyl-carrier protein] => 3-Oxoacyl-[acyl-carrier protein]. Acyl-[acyl-carrier protein] + Malonyl-[acyl-carrier protein] <=> 3-Oxoacyl-[acyl-carrier protein] + CO2 + Acyl-carrier protein (R02768, EC 2.3.1.179). Catalysed by 3-oxoacyl-[acyl-carrier-protein] synthase II: fabF.
3-Oxoacyl-[acyl-carrier protein] <=> (3R)-3-Hydroxyacyl-[acyl-carrier protein]. (3R)-3-Hydroxyacyl-[acyl-carrier protein] + NADP+ <=> 3-Oxoacyl-[acyl-carrier protein] + NADPH + H+ (R02767, EC 1.1.1.100). Catalysed by 3-oxoacyl-[acyl-carrier protein] reductase: J4N02_04755, J4N02_06035, fabG, J4N02_11770.
Hexadecanoyl-[acp] + Malonyl-[acyl-carrier protein] => 3-Oxostearoyl-[acp]. Hexadecanoyl-[acp] + Malonyl-[acyl-carrier protein] <=> 3-Oxostearoyl-[acp] + Acyl-carrier protein + CO2 (R07762, EC 2.3.1.179). Catalysed by 3-oxoacyl-[acyl-carrier-protein] synthase II: fabF.
3-Oxostearoyl-[acp] <=> (3R)-3-Hydroxyoctadecanoyl-[acyl-carrier protein]. 3-Oxostearoyl-[acp] + NADPH + H+ <=> (3R)-3-Hydroxyoctadecanoyl-[acyl-carrier protein] + NADP+ (R07763, EC 1.1.1.100). Catalysed by 3-oxoacyl-[acyl-carrier protein] reductase: J4N02_04755, J4N02_06035, fabG, J4N02_11770.
Long-chain fatty acid => Long-chain acyl-CoA. ATP + Long-chain fatty acid + CoA <=> AMP + Diphosphate + Long-chain acyl-CoA (R00390, EC 6.2.1.3). Catalysed by long-chain-fatty-acid---CoA ligase: J4N02_01385, J4N02_06105, J4N02_10755, J4N02_13850.

[Other genes on the map]
J4N02_09630: acyl carrier protein [K02078]

This pathway is Fatty acid biosynthesis - Propioniciclava sp. MC1595.
KEGG pathway brt00061
Class: Metabolism > Lipid metabolism

[Modules complete in this genome]
beta-Oxidation, acyl-CoA synthesis (M00086)
